Photosynthesis > photophosphorylation > photosystem II > LHC-II complex > component LHCb6
Beta vulgaris, MapMan bin assignment (PLAZA 5.0)

Identifier: 1.1.1.1.4
Parent bin: Photosynthesis > photophosphorylation > photosystem II > LHC-II complex

Genes assigned to this bin (1):
- EL10Ac8g19352
